Peptidoglycan biosynthesis in unclassified Clostridiales 2 (metagenomic species pangenome msp_1359)
Subsystem of Gut microbiome atlas model msp_1359, a genome-scale metabolic model of unclassified Clostridiales 2 (metagenomic species pangenome msp_1359). It holds 10 reactions.
The model file names no subsystems; reactions are grouped by the subsystem or pathway that their identifiers have in BiGG, VMH, KEGG or MetaCyc, so a group may be only a fragment of its pathway.

reaction | equation | compartment | EC | gene rule | PMID
rxn03140: UDP-N-acetylmuramoyl-L-alanyl-D-glutamyl-L-lysine:alanyl-D-alanine | ATP + Ala-Ala + UDP-N-acetylmuramoyl-L-alanyl-D-glutamyl-L-lysine => ADP + Phosphate + H+ + UDP-N-acetylmuramoyl-L-alanyl-D-glutamyl-L-lysyl-D-alanyl-D-alanine | cytosol | 6.3.2.10 | - | -
rxn03141: UDP-N-acetylmuramoyl-L-alanyl-D-glutamyl-L-lysine:alanyl-D-alanine | ATP + Ala-Ala + UDP-N-acetylmuramoyl-L-alanyl-gamma-D-glutamyl-L-lysine => ADP + Phosphate + H+ + UDPMurAc(oyl-L-Ala-D-gamma-Glu-L-Lys-D-Ala-D-Ala) | cytosol | 6.3.2.10 | - | -
rxn03903: UDPMurAc(oyl-L-Ala-D-gamma-Glu-L-Lys-D-Ala-D-Ala):undecaprenyl- | Undecaprenylphosphate + UDPMurAc(oyl-L-Ala-D-gamma-Glu-L-Lys-D-Ala-D-Ala) <=> UMP + MurAc(oyl-L-Ala-D-gamma-Glu-L-Lys-D-Ala-D-Ala)-diphospho- undecaprenol | cytosol | 2.7.8.13 | - | -
rxn03904: UDPMurAc(oyl-L-Ala-D-gamma-Glu-L-Lys-D-Ala-D-Ala):undecaprenyl- | Undecaprenylphosphate + UDP-N-acetylmuramoyl-L-alanyl-D-glutamyl-6-carboxy-L-lysyl-D-alanyl- D-alanine <=> UMP + Undecaprenyl-diphospho-N-acetylmuramoyl-L-alanyl-D-glutamyl-meso-2-6-diaminopimeloyl-D-alanyl-D-alanine | cytosol | 2.7.8.13 | - | -
rxn03408: UDP-N-acetylglucosamine-N-acetylmuramyl-(pentapeptide)pyrophosphoryl-undecaprenol N-acetylglucosamine transferase | UDP-N-acetylglucosamine + Undecaprenyl-diphospho-N-acetylmuramoyl-L-alanyl-D-glutamyl-meso-2-6-diaminopimeloyl-D-alanyl-D-alanine <=> UDP + Undecaprenyl-diphospho-N-acetylmuramoyl--N-acetylglucosamine-L-ala-D-glu-meso-2-6-diaminopimeloyl-D-ala-D-ala | cytosol | 2.4.1.227 | - | -
rxn03933: UDP-N-acetylglucosamine-N-acetylmuramyl-(pentapeptide)pyrophosphoryl-undecaprenol N-acetylglucosamine transferase | UDP-N-acetylglucosamine + MurAc(oyl-L-Ala-D-gamma-Glu-L-Lys-D-Ala-D-Ala)-diphospho- undecaprenol <=> UDP + Undecaprenyl-diphospho-N-acetylmuramoyl-(N-acetylglucosamine)-L-alanyl-gamma-D-glutamyl-L-lysyl-D-alanyl-D-alanine | cytosol | 2.4.1.227 | - | -
rxn03407: Undecaprenyl-diphospho-N-acetylmuramoyl-(N-acetylglucosamine)- | ATP + NH3 + Undecaprenyl-diphospho-N-acetylmuramoyl-(N-acetylglucosamine)-L-alanyl-gamma-D-glutamyl-L-lysyl-D-alanyl-D-alanine => ADP + Phosphate + H+ + Undecaprenyl-diphospho-N-acetylmuramoyl-(N-acetylglucosamine)-L-alanyl-D-isoglutaminyl-L-lysyl-D-alanyl-D-alanine | cytosol | 6.3.1.2 | - | -
rxn14297: glycyl-tRNA:undecaprenyl-diphospho-N-acetylmuramoyl-(N-acetylglucosamine)-L-alanyl-D-isoglutaminyl-L-lysyl-D-alanyl-D-alanine N6-glycyltransferase | Undecaprenyl-diphospho-N-acetylmuramoyl-(N-acetylglucosamine)-L-alanyl-D-isoglutaminyl-L-lysyl-D-alanyl-D-alanine + Glycyl-tRNA(Gly) <=> tRNA(Gly) + Und-PP-MurNAc-(GlcNAc)-L-Ala-D-isoglutaminyl-L-Lys-(Gly)-D-Ala-D-Ala | cytosol | 2.3.2.- | - | -
rxn13996: L-alanyl-tRNA:undecaprenyl-diphospho-N-acetylmuramoyl-(N-acetylglucosamine)-L-alanyl-gamma-D-glutamyl-L-lysyl-D-alanyl-D-alanine N6-alanyltransferase | Undecaprenyl-diphospho-N-acetylmuramoyl-(N-acetylglucosamine)-L-alanyl-gamma-D-glutamyl-L-lysyl-D-alanyl-D-alanine + L-Alanyl-tRNA <=> tRNA(Ala) + Undecaprenyl-diphospho-N-acetylmuramoyl-(N-acetylglucosamine)-L-alanyl-gamma-D-glutamyl-L-lysyl-(L-alanyl)-D-alanyl-D-alanine | cytosol | 2.3.2.10 | - | -
rxn03901: Undecaprenyl-diphosphate phosphohydrolase | H2O + Bactoprenyl diphosphate => Phosphate + H+ + Undecaprenylphosphate | cytosol | 3.6.1.27 | - | -